L-threonine biosynthesis in Liberibacter crescens BT-1

Class: Amino-acid biosynthesis. Proteins placed by automatic annotation (unreviewed entries).

Sub-pathway: L-threonine from L-aspartate
Step 1 of 5: aspartate kinase (EC 2.7.2.4). Genes: B488_02770 (L0ETU8)
  L-aspartate + ATP = 4-phospho-L-aspartate + ADP [RHEA:23776]
Step 2 of 5: aspartate-semialdehyde dehydrogenase (EC 1.2.1.11). Genes: asd (B488_10480, L0EW29)
  L-aspartate 4-semialdehyde + phosphate + NADP(+) = 4-phospho-L-aspartate + NADPH + H(+) [RHEA:24284]
Step 4 of 5: homoserine kinase (EC 2.7.1.39). Genes: thrB (B488_00180, L0EUH3)
  L-homoserine + ATP = O-phospho-L-homoserine + ADP + H(+) [RHEA:13985]

Not placed at a step:
Other members. Genes: B488_04420 (L0ESF0)
